Homologous recombination - Pigmentiphaga sp. H8
KEGG pathway pig03440
Organism: Pigmentiphaga sp. H8 (Prokaryotes > Bacteria > Betaproteobacteria > Pigmentiphaga)
Projected from a reference pathway through KEGG orthologs, so not all of it need apply to this organism.
Class: Genetic Information Processing > Replication and repair

[Genes]
  recJ (EGT29_15010): single-stranded-DNA-specific exonuclease RecJ [K07462; EC 3.1.-.-]
  ssb (EGT29_04030): single-stranded DNA-binding protein [K03111]
  recO (EGT29_15800): DNA repair protein RecO [K03584]
  recR (EGT29_19115): recombination protein RecR [K06187]
  recA (EGT29_20240): recombinase RecA [K03553]
  polA (EGT29_09280): DNA polymerase I [K02335; EC 2.7.7.7]
  ruvA (EGT29_20605): Holliday junction branch migration protein RuvA [K03550]
  ruvB (EGT29_20615): Holliday junction branch migration DNA helicase RuvB [K03551; EC 5.6.2.4]
  ruvC (EGT29_20600): crossover junction endodeoxyribonuclease RuvC [K01159; EC 3.1.21.10]
  recG (EGT29_08545): ATP-dependent DNA helicase RecG [K03655; EC 5.6.2.4]
  recB (EGT29_13715): exodeoxyribonuclease V subunit beta [K03582; EC 3.1.11.5]
  recC (EGT29_13710): exodeoxyribonuclease V subunit gamma [K03583; EC 3.1.11.5]
  recD (EGT29_13720): exodeoxyribonuclease V subunit alpha [K03581; EC 3.1.11.5]
  EGT29_19280: DNA polymerase III subunit alpha [K02337; EC 2.7.7.7]
  EGT29_00010: DNA polymerase III subunit beta [K02338; EC 2.7.7.7]
  EGT29_19125: DNA polymerase III subunit gamma/tau [K02343; EC 2.7.7.7]
  EGT29_09235: DNA polymerase III subunit delta [K02340; EC 2.7.7.7]
  holB (EGT29_13680): DNA polymerase III subunit delta' [K02341; EC 2.7.7.7]
  EGT29_07160: DNA polymerase III subunit epsilon [K02342; EC 2.7.7.7]
  EGT29_21620: DNA polymerase III subunit epsilon [K02342; EC 2.7.7.7]
  EGT29_07375: DNA polymerase III subunit chi [K02339; EC 2.7.7.7]
  EGT29_27430: primosomal protein N' [K04066; EC 5.6.2.4]
  priB (EGT29_13605): primosomal replication protein N [K02686]
